Adenosylcobalamin biosynthesis in Sphaerisporangium siamense

Class: Cofactor biosynthesis. Proteins placed by automatic annotation (unreviewed entries).

Sub-pathway: cob(II)yrinate a,c-diamide from precorrin-2 (aerobic route)
Step 9 of 10: hydrogenobyrinic acid a,c-diamide synthase (glutamine-hydrolyzing) (EC 6.3.5.9). Genes: cobB (BJ982_003317, A0A7W7D7K4)
  hydrogenobyrinate + 2 L-glutamine + 2 ATP + 2 H2O = hydrogenobyrinate a,c-diamide + 2 L-glutamate + 2 ADP + 2 phosphate + 2 H(+) [RHEA:12544]

Sub-pathway: adenosylcobalamin from cob(II)yrinate a,c-diamide
Step 2 of 7: corrinoid adenosyltransferase (EC 2.5.1.17). Genes: BJ982_007191 (A0A7W7DF76)
  2 cob(II)alamin + reduced [electron-transfer flavoprotein] + 2 ATP = 2 adenosylcob(III)alamin + 2 triphosphate + oxidized [electron-transfer flavoprotein] + 3 H(+) [RHEA:28671]
  2 cob(II)yrinate a,c diamide + reduced [electron-transfer flavoprotein] + 2 ATP = 2 adenosylcob(III)yrinate a,c-diamide + 2 triphosphate + oxidized [electron-transfer flavoprotein] + 3 H(+) [RHEA:11528]
Step 5 of 7: adenosylcobinamide-phosphate guanylyltransferase (EC 2.7.7.62); adenosylcobinamide kinase (EC 2.7.1.156). Genes: BJ982_006498 (A0A7W7DDQ2)
  adenosylcob(III)inamide phosphate + GTP + H(+) = adenosylcob(III)inamide-GDP + diphosphate [RHEA:22712]
  adenosylcob(III)inamide + GTP = adenosylcob(III)inamide phosphate + GDP + H(+) [RHEA:15765]
  adenosylcob(III)inamide + ATP = adenosylcob(III)inamide phosphate + ADP + H(+) [RHEA:15769]
Step 7 of 7: adenosylcobinamide-GDP ribazoletransferase (EC 2.7.8.26). Genes: cobS (BJ982_006499, A0A7W7DDP1)
  alpha-ribazole + adenosylcob(III)inamide-GDP = adenosylcob(III)alamin + GMP + H(+) [RHEA:16049]
  alpha-ribazole 5'-phosphate + adenosylcob(III)inamide-GDP = adenosylcob(III)alamin 5'-phosphate + GMP + H(+) [RHEA:23560]

Not placed at a step:
Other members. Genes: BJ982_003321 (A0A7W7D7L8), BJ982_003319 (A0A7W7D7P0), cobQ (BJ982_003483, A0A7W7D7X4), cobD (BJ982_003482, A0A7W7D7X7), BJ982_003323 (A0A7W7D846), BJ982_003320 (A0A7W7D856), BJ982_003322 (A0A7W7DAG8)
